UDP-N-acetyl-alpha-D-glucosamine biosynthesis in Amycolatopsis methanolica 239

Class: Nucleotide-sugar biosynthesis. Proteins placed by automatic annotation (unreviewed entries).

Sub-pathway: UDP-N-acetyl-alpha-D-glucosamine from N-acetyl-alpha-D-glucosamine 1-phosphate
Step 1 of 1: UDP-N-acetylglucosamine diphosphorylase (EC 2.7.7.23); glucosamine-1-phosphate N-acetyltransferase (EC 2.3.1.157). Genes: glmU (AMETH_5969, A0A076N450)
  N-acetyl-alpha-D-glucosamine 1-phosphate + UTP + H(+) = UDP-N-acetyl-alpha-D-glucosamine + diphosphate [RHEA:13509]
  alpha-D-glucosamine 1-phosphate + acetyl-CoA = N-acetyl-alpha-D-glucosamine 1-phosphate + CoA + H(+) [RHEA:13725]
